A KEGG organism pathway
Organism: Candidatus Odyssella acanthamoebae (Prokaryotes > Bacteria > Alphaproteobacteria > Odyssella)
Derived from the reference map by orthology, which does not show that the pathway is active here.

Reactions
  D-Ornithine <=> 5-Amino-2-oxopentanoic acid. D-Ornithine + 2-Oxo acid <=> 5-Amino-2-oxopentanoic acid + D-Amino acid (R02459, EC 2.6.1.21). Catalysed by D-alanine transaminase: ID47_00065.
  D-Arginine <=> 5-Guanidino-2-oxopentanoate. D-Arginine + 2-Oxo acid <=> 5-Guanidino-2-oxopentanoate + D-Amino acid (R02924, EC 2.6.1.21). Catalysed by D-alanine transaminase: ID47_00065.
  L-Alanine <=> D-Alanine (R00401, EC 5.1.1.1). Catalysed by alanine racemase: ID47_11550.
  D-Alanine <=> Pyruvate. D-Alanine + 2-Oxoglutarate <=> Pyruvate + D-Glutamate (R01148, EC 2.6.1.21). Catalysed by D-alanine transaminase: ID47_00065.
  D-Alanine => D-Alanyl-D-alanine. ATP + 2 D-Alanine <=> ADP + Orthophosphate + D-Alanyl-D-alanine (R01150, EC 6.3.2.4). Catalysed by D-alanine-D-alanine ligase: ID47_08000.
  D-Alanine <=> Pyruvate. D-Amino acid + Pyruvate <=> 2-Oxo acid + D-Alanine (R01344, EC 2.6.1.21). Catalysed by D-alanine transaminase: ID47_00065.
  D-Glutamate => UDP-N-acetylmuramoyl-L-alanyl-D-glutamate. ATP + UDP-N-acetylmuramoyl-L-alanine + D-Glutamate <=> ADP + Orthophosphate + UDP-N-acetylmuramoyl-L-alanyl-D-glutamate (R02783, EC 6.3.2.9). Catalysed by UDP-N-acetylmuramoylalanine--D-glutamate ligase: ID47_02355.
  D-Phenylalanine <=> Phenylpyruvate. D-Phenylalanine + 2-Oxoglutarate <=> Phenylpyruvate + D-Glutamate (R01582, EC 2.6.1.21). Catalysed by D-alanine transaminase: ID47_00065.
  LL-2,6-Diaminoheptanedioate <=> meso-2,6-Diaminoheptanedioate (R02735, EC 5.1.1.7). Catalysed by diaminopimelate epimerase: ID47_05625.
  D-Lysine => 6-Amino-2-oxohexanoate. D-Lysine + 2-Oxo acid <=> 6-Amino-2-oxohexanoate + D-Amino acid (R02851, EC 2.6.1.21). Catalysed by D-alanine transaminase: ID47_00065.

The pathway described above: D-Amino acid metabolism - Candidatus Odyssella acanthamoebae
KEGG pathway paca00470
Class: Metabolism > Metabolism of other amino acids
